A KEGG organism pathway
Organism: Pseudoduganella umbonata (Prokaryotes > Bacteria > Betaproteobacteria > Pseudoduganella)
Projected from a reference pathway through KEGG orthologs, so not all of it need apply to this organism.

## Genes
FCL38_18205: glycosyl hydrolase [K01201; EC 3.2.1.45]
FCL38_03950: beta-glucuronidase [K01195; EC 3.2.1.31]
FCL38_17875: beta-glucuronidase [K01195; EC 3.2.1.31]
FCL38_01695: beta-hexosaminidase [K12373; EC 3.2.1.52]
FCL38_01970: formylglycine-generating enzyme family protein [K13444; EC 1.8.3.7]
FCL38_10280: formylglycine-generating enzyme family protein [K13444; EC 1.8.3.7]
FCL38_10430: formylglycine-generating enzyme family protein [K13444; EC 1.8.3.7]
FCL38_30790: formylglycine-generating enzyme family protein [K13444; EC 1.8.3.7]

The pathway described above: Lysosome - Pseudoduganella umbonata
KEGG pathway mum04142
Class: Cellular Processes > Transport and catabolism
